RNA processing > pre-mRNA splicing > spliceosome-associated non-snRNP factor activities > SMU splicing factor complex > component SMU2
Zostera marina, MapMan bin assignment (PLAZA 5.0)

Identifier: 16.2.6.10.2
Parent bin: RNA processing > pre-mRNA splicing > spliceosome-associated non-snRNP factor activities > SMU splicing factor complex

Genes assigned to this bin (1):
- Zosma06g05450
